Aromatic Compounds Degradation, Toluene Pathway in Paenibacillus sanguinis 2301083 DSM 16941
Subsystem of EMBL GEMs Paenibacillus sanguinis 2301083 DSM 16941, a genome-scale metabolic model of Paenibacillus sanguinis 2301083 DSM 16941. It holds 3 reactions and 1 gene.
The model file names no subsystems; reactions are grouped by the subsystem or pathway that their identifiers have in BiGG, VMH, KEGG or MetaCyc, so a group may be only a fragment of its pathway.

1. Catechol 2 3 dioxygenase (CAT23DOX), EC 1.13.11.2
   O2 + Catechol => 2-Hydroxymuconate semialdehyde  (cytosol)

2. 2 hydroxymuconic semi aldehyde (HMSH), EC 3.7.1.9
   H2O + 2-Hydroxymuconate semialdehyde => Formate + 2 H+ + 2-Oxopent-4-enoate  (cytosol)
   Genes: WP_018753921.1

3. Toluene monooxygenase  pWW0 (XMO), EC 1.14.13, 1.14.13.
   H+ + NADH + O2 + Toluene => H2O + NAD+ + Benzyl alcohol  (cytosol)